A KEGG organism pathway
Organism: Mycolicibacterium sarraceniae (Prokaryotes > Bacteria > Actinomycetota > Mycolicibacterium)
The steps and any description are KEGG's general ones. This genome's genes are matched to them by orthology.

Reactions:
- L-4-Hydroxyphenylglycine + L-Arginine + L-Serine => Nocardicin G. 5 ATP + 3 L-4-Hydroxyphenylglycine + L-Arginine + L-Serine + H2O <=> 5 AMP + 5 Diphosphate + Nocardicin G + L-4-Hydroxyphenylglycyl-L-arginine (R10880). Catalysed by MbtH protein: MSAR_19690.
- L-Aspartate => 4-Phospho-L-aspartate. ATP + L-Aspartate <=> ADP + 4-Phospho-L-aspartate (R00480, EC 2.7.2.4). Catalysed by aspartate kinase: ask (MSAR_12390).
- Sulfate => Adenylyl sulfate. ATP + Sulfate <=> Diphosphate + Adenylyl sulfate (R00529, EC 2.7.7.4). Catalysed by bifunctional enzyme CysN/CysC: cysNC (MSAR_29030); sulfate adenylyltransferase subunit 2: cysD (MSAR_29020).
- Pyruvate + L-Aspartate 4-semialdehyde => (2S,4S)-4-Hydroxy-2,3,4,5-tetrahydrodipicolinate. L-Aspartate 4-semialdehyde + Pyruvate <=> (2S,4S)-4-Hydroxy-2,3,4,5-tetrahydrodipicolinate + H2O (R10147, EC 4.3.3.7). Catalysed by 4-hydroxy-tetrahydrodipicolinate synthase: dapA (MSAR_32970).
- (2S,4S)-4-Hydroxy-2,3,4,5-tetrahydrodipicolinate => 2,3,4,5-Tetrahydrodipicolinate. 2,3,4,5-Tetrahydrodipicolinate + NAD+ + H2O <=> (2S,4S)-4-Hydroxy-2,3,4,5-tetrahydrodipicolinate + NADH + H+ (R04198, EC 1.17.1.8). Catalysed by 4-hydroxy-tetrahydrodipicolinate reductase: dapB_2 (MSAR_32110), dapB_3 (MSAR_32800).
- (2S,4S)-4-Hydroxy-2,3,4,5-tetrahydrodipicolinate => 2,3,4,5-Tetrahydrodipicolinate. 2,3,4,5-Tetrahydrodipicolinate + NADP+ + H2O <=> (2S,4S)-4-Hydroxy-2,3,4,5-tetrahydrodipicolinate + NADPH + H+ (R04199, EC 1.17.1.8). Catalysed by 4-hydroxy-tetrahydrodipicolinate reductase: dapB_2, dapB_3.

Other genes on the map:
- asd (MSAR_12380): aspartate-semialdehyde dehydrogenase [K00133; EC 1.2.1.11]

This pathway is Monobactam biosynthesis - Mycolicibacterium sarraceniae.
KEGG pathway msar00261
Class: Metabolism > Biosynthesis of other secondary metabolites

Monobactams are beta-lactam antibiotics containing a monocyclic beta-lactam nucleus, which is structurally different from penicillin and cephalosporin core structures with another fused ring. This diagram shows biosynthesis of nocardicin A, a naturally occurring monobactam, via the pentapeptide formed by condensation of L-4-hydroxyphenylglycine (L-pHPG), L-arginine and L-serine. Other naturally occurring monobactams are also shown but the biosynthetic pathway is not yet fully characterized. Sulfazecin and other 3-aminomonobactamic acid derivatives are derived from serine or threonine, and tabtoxinine-beta-lactam is a phytotoxin. Aztreonam, a synthetic monobactam originally isolated as SQ 26,180 from Chromobacterium violaceum, is the first clinically used monobactam.
